Pentose phosphate pathway - Ehrlichia ruminantium Welgevonden (France)
KEGG pathway erw00030
Organism: Ehrlichia ruminantium Welgevonden (France) (Prokaryotes > Bacteria > Alphaproteobacteria > Ehrlichia)
Genes are placed on KEGG's reference pathway by orthology. The organism may not use every step.
Class: Metabolism > Carbohydrate metabolism

[Pentose phosphate pathway, non-oxidative phase, fructose-6P => ribose-5P (module M00007, complete in this genome)]
1. D-Fructose 6-phosphate + D-Glyceraldehyde 3-phosphate <=> D-Erythrose 4-phosphate + D-Xylulose 5-phosphate (R01067, EC 2.2.1.1). Catalysed by transketolase: tktA (ERWE_CDS_05870).
2. D-Erythrose 4-phosphate + D-Fructose 6-phosphate <=> Sedoheptulose 7-phosphate + D-Glyceraldehyde 3-phosphate. Sedoheptulose 7-phosphate + D-Glyceraldehyde 3-phosphate <=> D-Erythrose 4-phosphate + D-Fructose 6-phosphate (R08575, EC 2.2.1.2). Catalysed by transaldolase: tal (ERWE_CDS_04790).
3. Sedoheptulose 7-phosphate + D-Glyceraldehyde 3-phosphate <=> D-Ribose 5-phosphate + D-Xylulose 5-phosphate (R01641, EC 2.2.1.1). Catalysed by transketolase: tktA.
4. D-Xylulose 5-phosphate <=> D-Ribulose 5-phosphate. D-Ribulose 5-phosphate <=> D-Xylulose 5-phosphate (R01529, EC 5.1.3.1). Catalysed by ribulose-phosphate 3-epimerase: rpe (ERWE_CDS_00470).
5. D-Ribulose 5-phosphate <=> D-Ribose 5-phosphate. D-Ribose 5-phosphate <=> D-Ribulose 5-phosphate (R01056, EC 5.3.1.6). Catalysed by ribose 5-phosphate isomerase B: rpiB (ERWE_CDS_04260).

[Further reactions]
  D-Fructose 1,6-bisphosphate <=> D-Glyceraldehyde 3-phosphate. D-Fructose 1,6-bisphosphate <=> Glycerone phosphate + D-Glyceraldehyde 3-phosphate (R01068, EC 4.1.2.13). Catalysed by fructose-bisphosphate aldolase, class I: fbaB (ERWE_CDS_00590).
  D-Ribose 5-phosphate <=> 5-Phospho-alpha-D-ribose 1-diphosphate. ATP + D-Ribose 5-phosphate <=> AMP + 5-Phospho-alpha-D-ribose 1-diphosphate (R01049, EC 2.7.6.1). Catalysed by ribose-phosphate pyrophosphokinase: prs (ERWE_CDS_08360).
  D-Fructose 1,6-bisphosphate => D-Fructose 6-phosphate. D-Fructose 1,6-bisphosphate + H2O <=> D-Fructose 6-phosphate + Orthophosphate (R00762, EC 3.1.3.11). Catalysed by fructose-1,6-bisphosphatase II: ERWE_CDS_06780.

[Modules complete in this genome]
  PRPP biosynthesis, ribose-5P => PRPP (M00005)
  Pentose phosphate pathway, non-oxidative phase, fructose-6P => ribose-5P (M00007)
